Target: Procr
Organism: Mus musculus (translated from human by orthology)
Evidence: text mining, prediction, high-throughput screens or automatic expansion of pathway diagrams; not curated as such by hand
Identifier: Q64695
Protein name: Endothelial protein C receptor

Text-mined or predicted regulation:
1. Sp1 induces transcription of Procr [ExTRI; PMID 12560236]
2. Transcription factors without a cited paper, each regulates transcription of Procr: Egr1, Hnf4a, Stat1, Znf263 [PAZAR, DoRothEA confidence D]; Gata2 [ENCODE-proximal, PAZAR, DoRothEA confidence D]; Lef1 [ReMap, DoRothEA confidence D]